A KEGG organism pathway
Organism: Caminicella sporogenes (Prokaryotes > Bacteria > Clostridia > Caminicella)
The steps and any description are KEGG's general ones. This genome's genes are matched to them by orthology.

## Reactions
* 1-Acyl-sn-glycerol 3-phosphate => Phosphatidate. Phosphatidate + CoA <=> 1-Acyl-sn-glycerol 3-phosphate + Acyl-CoA (R02241, EC 2.3.1.51). Catalysed by 1-acyl-sn-glycerol-3-phosphate acyltransferase: QNI18_03965, QNI18_04995.
* Glycerol => sn-Glycerol 3-phosphate. ATP + Glycerol <=> ADP + sn-Glycerol 3-phosphate (R00847, EC 2.7.1.30). Catalysed by glycerol kinase: glpK (QNI18_06305).
* Acyl phosphate + sn-Glycerol 3-phosphate => 1-Acyl-sn-glycerol 3-phosphate. Acyl phosphate + sn-Glycerol 3-phosphate <=> 1-Acyl-sn-glycerol 3-phosphate + Orthophosphate (R12241, EC 2.3.1.275). Catalysed by acyl phosphate:glycerol-3-phosphate acyltransferase: plsY (QNI18_09410).
* 1,2-Diacyl-sn-glycerol => Phosphatidate. ATP + 1,2-Diacyl-sn-glycerol <=> ADP + Phosphatidate (R02240, EC 2.7.1.107). Catalysed by diacylglycerol kinase (ATP): QNI18_11115; diacylglycerol kinase (ATP): QNI18_00050.
* 1,2-Diacyl-sn-glycerol => 3-D-Glucosyl-1,2-diacylglycerol. UDP-glucose + 1,2-Diacyl-sn-glycerol <=> UDP + 3-D-Glucosyl-1,2-diacylglycerol (R02689, EC 2.4.1.315). Catalysed by processive 1,2-diacylglycerol beta-glucosyltransferase: QNI18_00710, QNI18_11470.
* 3-D-Glucosyl-1,2-diacylglycerol => Diglucosyldiacylglycerol. 3-D-Glucosyl-1,2-diacylglycerol + UDP-glucose <=> Diglucosyldiacylglycerol + UDP (R04377, EC 2.4.1.315). Catalysed by processive 1,2-diacylglycerol beta-glucosyltransferase: QNI18_00710, QNI18_11470.
* Glycerone => Glycerone phosphate. Phosphoenolpyruvate + Glycerone <=> Pyruvate + Glycerone phosphate (R01012, EC 2.7.1.121). Catalysed by phosphoenolpyruvate---glycerone phosphotransferase subunit DhaK: dhaK (QNI18_06280); phosphoenolpyruvate---glycerone phosphotransferase subunit DhaL: dhaL (QNI18_06285).
* Acyl-[acyl-carrier protein] => Acyl phosphate. Acyl-[acyl-carrier protein] + Orthophosphate <=> Acyl phosphate + Acyl-carrier protein (R12240, EC 2.3.1.274). Catalysed by phosphate acyltransferase: plsX (QNI18_10110).

The pathway described above: Glycerolipid metabolism - Caminicella sporogenes
KEGG pathway cspo00561
Class: Metabolism > Lipid metabolism
